One subsystem of AGORA2 Selenomonas noxia F0398, a genome-scale metabolic model of Selenomonas noxia F0398, version 2.01: 18 reactions and 13 genes.

reaction | equation | compartment | EC | gene rule | PMID
O-Acetyl-L-homoserine acetate-lyase | O-Acetyl-L-homoserine + Reduced thioredoxin + thiosulfate(2-) <=> Acetate + proton + L-homocysteine + Sulfite + Oxidized thioredoxin | cytosol | 2.5.1.49 | HMPREF9432_RS02980 | -
cysteine synthase (Thiosulfate) | O-Acetyl-L-serine + Reduced thioredoxin + thiosulfate(2-) <=> Acetate + L-cysteine + proton + Sulfite + Oxidized thioredoxin | cytosol | 2.5.1.47 | HMPREF9432_RS08755 | -
Cysteine Desulfhydrase | L-cysteine + Water => Hydrogen sulfide + Ammonium + Pyruvate | cytosol | 4.4.1.1 | HMPREF9432_RS08750 | -
O-acetylhomoserine (thiol)-lyase | O-Acetyl-L-homoserine + Hydrogen sulfide => Acetate + proton + L-homocysteine | cytosol | 2.5.1.49 | HMPREF9432_RS02980 | -
Adenosylhomocysteinase | S-Adenosyl-L-homocysteine + Water <=> Adenosine + L-homocysteine | cytosol | 3.3.1.1 | HMPREF9432_RS03835 | -
homocysteine S-methyltransferase | S-Adenosyl-L-methionine + L-homocysteine => S-Adenosyl-L-homocysteine + proton + L-methionine | cytosol | 2.1.1.10 | HMPREF9432_RS09505 | -
Methionine Adenosyltransferase | ATP + Water + L-methionine => S-Adenosyl-L-methionine + hydrogenphosphate + Diphosphate | cytosol | 2.5.1.6 | HMPREF9432_RS01525 | -
L-methionine-S-oxide reductase, reversible | L-Methionine Sulfoxide + Reduced thioredoxin <=> Water + L-methionine + Oxidized thioredoxin | cytosol | 1.8.4.13, 1.8.4.14 | HMPREF9432_RS09475 or HMPREF9432_RS02615 | -
5-MethyltetrahydrofolateL-homocysteine S-methyltransferase | 5-Methyltetrahydrofolate + L-homocysteine <=> proton + L-methionine + 5,6,7,8-Tetrahydrofolate | cytosol | 2.1.1.13 | HMPREF9432_RS00030 or HMPREF9432_RS00035 | -
Homocysteine Methyltransferase | L-homocysteine + S-Methyl-L-methionine => proton + 2 L-methionine | cytosol | 2.1.1.10 | HMPREF9432_RS09505 | -
cysteine synthase | O-Acetyl-L-serine + Hydrogen sulfide => Acetate + L-cysteine + proton | cytosol | 2.5.1.47 | HMPREF9432_RS08755 | -
O-Acetyl-L-homoserine succinate-lyase (adding cysteine) | O-Acetyl-L-homoserine + L-cysteine => Acetate + L-cystathionine + proton | cytosol | 2.5.1.48 | HMPREF9432_RS08745 | -
cystathionine b-lyase | L-cystathionine + Water => L-homocysteine + Ammonium + Pyruvate | cytosol | 4.4.1.8 | HMPREF9432_RS08750 | -
O-succinylhomoserine lyase reversible | L-cysteine + O-Succinyl-L-homoserine <=> L-cystathionine + proton + Succinate | cytosol | 4.2.99.9 | HMPREF9432_RS08745 | -
O-succinylhomoserine lyase (H2S), irreversible | Hydrogen sulfide + O-Succinyl-L-homoserine => proton + L-homocysteine + Succinate | cytosol | 4.2.99.9 | HMPREF9432_RS02980 | -
homoserine O-succinyltransferase | L-homoserine + Succinyl-CoA => Coenzyme A + O-Succinyl-L-homoserine | cytosol | 2.3.1.46 | HMPREF9432_RS02025 | -
O-succinylhomoserine lyase (elimination) | Water + O-Succinyl-L-homoserine => 2-Oxobutanoate + proton + Ammonium + Succinate | cytosol | - | HMPREF9432_RS08745 | -
Serine acetyltransferase (EC 2.3.1.30) | Acetyl-CoA + L-serine => O-Acetyl-L-serine + Coenzyme A | cytosol | 2.3.1.30 | HMPREF9432_RS05660 | -

Subsystem: Methionine and cysteine metabolism